# Toluene degradation - Bradyrhizobium oligotrophicum
KEGG pathway aol00623
Organism: Bradyrhizobium oligotrophicum (Prokaryotes > Bacteria > Alphaproteobacteria > Bradyrhizobium)
Projected from a reference pathway through KEGG orthologs, so not all of it need apply to this organism.
Class: Metabolism > Xenobiotics biodegradation and metabolism

## Toluene degradation, toluene => benzoate (module M00538, partly present)
1. Toluene => Benzyl alcohol. Benzyl alcohol + 2 Oxidized ferredoxin + H2O <=> Toluene + Oxygen + 2 Reduced ferredoxin + 2 H+ (R02550, EC 1.14.13.-). Catalysed by toluene monooxygenase system protein A: S58_10670; toluene monooxygenase system protein B: S58_10660; toluene monooxygenase system ferredoxin subunit: S58_10650, S58_37600; toluene monooxygenase system protein D: S58_10640; toluene monooxygenase system protein E: S58_10630; toluene monooxygenase electron transfer component: S58_10620.
2. Benzyl alcohol => Benzaldehyde. Benzyl alcohol + NAD+ <=> Benzaldehyde + NADH + H+ (R01763, EC 1.1.1.90). Catalysed by aryl-alcohol dehydrogenase: S58_21380.
3. Benzaldehyde => Benzoate. Reaction R01419. No gene is listed for this step.

## Further reactions
Toluene => 3-Cresol. Toluene + Oxygen + NADPH + H+ <=> 3-Cresol + NADP+ + H2O (R03562, EC 1.14.13.-). Catalysed by toluene monooxygenase system protein A: S58_10670; toluene monooxygenase system protein B: S58_10660; toluene monooxygenase system ferredoxin subunit: S58_10650, S58_37600; toluene monooxygenase system protein D: S58_10640; toluene monooxygenase system protein E: S58_10630; toluene monooxygenase electron transfer component: S58_10620.
3-Cresol => 2,3-Dihydroxytoluene. 3-Cresol + Oxygen + NADPH + H+ <=> 2,3-Dihydroxytoluene + NADP+ + H2O (R03566, EC 1.14.13.7). Catalysed by phenol 2-monooxygenase (NADPH): S58_24710.
Toluene => 4-Cresol. Toluene + NADH + H+ + Oxygen <=> 4-Cresol + NAD+ + H2O (R05666, EC 1.14.13.236). Catalysed by toluene monooxygenase system protein A: S58_10670; toluene monooxygenase system protein B: S58_10660; toluene monooxygenase system ferredoxin subunit: S58_10650, S58_37600; toluene monooxygenase system protein D: S58_10640; toluene monooxygenase system protein E: S58_10630; toluene monooxygenase electron transfer component: S58_10620.
4-Methylcatechol => 3-Methyl-cis,cis-hexadienedioate. 4-Methylcatechol + Oxygen <=> 3-Methyl-cis,cis-hexadienedioate (R05299, EC 1.13.11.1). Catalysed by catechol 1,2-dioxygenase: S58_71050.
3-Chloro-2-methyldienelactone => 3-Chloro-2-methylmaleylacetate. 3-Chloro-2-methyldienelactone + H2O <=> 3-Chloro-2-methylmaleylacetate (R09220, EC 3.1.1.45). Catalysed by carboxymethylenebutenolidase: S58_23020, S58_34660, S58_46680, S58_55690, S58_67370, S58_72810.
2-Chloro-5-methyl-cis-dienelactone => 2-Chloro-5-methylmaleylacetate. 2-Chloro-5-methyl-cis-dienelactone + H2O <=> 2-Chloro-5-methylmaleylacetate (R09222, EC 3.1.1.45). Catalysed by carboxymethylenebutenolidase: S58_23020, S58_34660, S58_46680, S58_55690, S58_67370, S58_72810.
2-Chloro-5-methylmaleylacetate => 5-Methylmaleylacetate. 2-Chloro-5-methylmaleylacetate + NADH + H+ <=> 5-Methylmaleylacetate + NAD+ + Hydrochloric acid (R09223, EC 1.3.1.32). Catalysed by maleylacetate reductase: S58_16210.
5-Methylmaleylacetate => 2-Methyl-3-oxoadipate. 5-Methylmaleylacetate + NADH + H+ <=> 2-Methyl-3-oxoadipate + NAD+ (R09224, EC 1.3.1.32). Catalysed by maleylacetate reductase: S58_16210.
4-Hydroxyisophthalate => 3,4-Dihydroxybenzoate. 4-Hydroxyisophthalate + Oxygen + NADH + H+ <=> 3,4-Dihydroxybenzoate + H2O + NAD+ + CO2 (R11197, EC 1.14.13.-). Catalysed by 4-hydroxyisophthalate hydroxylase: S58_15430.
4-Hydroxyisophthalate => 3,4-Dihydroxybenzoate. 4-Hydroxyisophthalate + Oxygen + NADPH + H+ <=> 3,4-Dihydroxybenzoate + H2O + NADP+ + CO2 (R11198, EC 1.14.13.-). Catalysed by 4-hydroxyisophthalate hydroxylase: S58_15430.
